ecModel (Yeast-Species-GEMs, ec_Naumovozyma_castellii_GEM): Biosynthesis of secondary metabolites (part 4 of 5)
Organism: Naumovozyma castellii
789 reactions and 267 genes.

500. 1-acyl-sn-glycerol-3-phosphate acyltransferase (1-16:0, 2-18:1), lipid particle (No2)
   pmet_r_2340 [lipid particle] + 0.0037037 prot_G0VHN7 [cytoplasm] -> coenzyme A [lipid particle] + phosphatidate (1-16:0, 2-18:1) [lipid particle]
   Genes: NCAS0G00340

501. glycerol-3-phosphate acyltransferase (16:1), lipid particle, EC 2.3.1.15, 2.3.1.42
   glycerol 3-phosphate + palmitoleoyl-CoA(4-) -> coenzyme A + 1-acyl-sn-glycerol 3-phosphate (16:1)  (lipid particle)
   Genes: GPT2

502. 1-acyl-sn-glycerol-3-phosphate acyltransferase (1-16:1, 2-18:1), lipid particle (arm)
   oleoyl-CoA + 1-acyl-sn-glycerol 3-phosphate (16:1) -> pmet_r_2341  (lipid particle)
   Genes: SLC1 or NCAS0G00340 or TGL5

503. 1-acyl-sn-glycerol-3-phosphate acyltransferase (1-16:1, 2-18:1), lipid particle (No1)
   0.0037037 prot_G0V5Q9 [cytoplasm] + pmet_r_2341 [lipid particle] -> coenzyme A [lipid particle] + phosphatidate (1-16:1, 2-18:1) [lipid particle]
   Genes: SLC1

504. 1-acyl-sn-glycerol-3-phosphate acyltransferase (1-16:1, 2-18:1), lipid particle (No2)
   0.0037037 prot_G0VHN7 [cytoplasm] + pmet_r_2341 [lipid particle] -> coenzyme A [lipid particle] + phosphatidate (1-16:1, 2-18:1) [lipid particle]
   Genes: NCAS0G00340

505. glycerol-3-phosphate acyltransferase (18:0), lipid particle, EC 2.3.1.15, 2.3.1.42
   glycerol 3-phosphate + stearoyl-CoA -> coenzyme A + 1-acyl-sn-glycerol 3-phosphate (18:0)  (lipid particle)
   Genes: GPT2

506. 1-acyl-sn-glycerol-3-phosphate acyltransferase (1-18:0, 2-18:1), lipid particle (arm)
   oleoyl-CoA + 1-acyl-sn-glycerol 3-phosphate (18:0) -> pmet_r_2342  (lipid particle)
   Genes: SLC1 or NCAS0G00340 or TGL5

507. 1-acyl-sn-glycerol-3-phosphate acyltransferase (1-18:0, 2-18:1), lipid particle (No1)
   0.0037037 prot_G0V5Q9 [cytoplasm] + pmet_r_2342 [lipid particle] -> coenzyme A [lipid particle] + phosphatidate (1-18:0, 2-18:1) [lipid particle]
   Genes: SLC1

508. 1-acyl-sn-glycerol-3-phosphate acyltransferase (1-18:0, 2-18:1), lipid particle (No2)
   0.0037037 prot_G0VHN7 [cytoplasm] + pmet_r_2342 [lipid particle] -> coenzyme A [lipid particle] + phosphatidate (1-18:0, 2-18:1) [lipid particle]
   Genes: NCAS0G00340

509. glycerol-3-phosphate acyltransferase (18:1), lipid particle, EC 2.3.1.15, 2.3.1.42
   glycerol 3-phosphate + oleoyl-CoA -> coenzyme A + 1-acyl-sn-glycerol 3-phosphate (18:1)  (lipid particle)
   Genes: GPT2

510. 1-acyl-sn-glycerol-3-phosphate acyltransferase (1-18:1, 2-18:1), lipid particle (arm)
   oleoyl-CoA + 1-acyl-sn-glycerol 3-phosphate (18:1) -> pmet_r_2343  (lipid particle)
   Genes: SLC1 or NCAS0G00340 or TGL5

511. 1-acyl-sn-glycerol-3-phosphate acyltransferase (1-18:1, 2-18:1), lipid particle (No1)
   0.0037037 prot_G0V5Q9 [cytoplasm] + pmet_r_2343 [lipid particle] -> coenzyme A [lipid particle] + phosphatidate (1-18:1, 2-18:1) [lipid particle]
   Genes: SLC1

512. 1-acyl-sn-glycerol-3-phosphate acyltransferase (1-18:1, 2-18:1), lipid particle (No2)
   0.0037037 prot_G0VHN7 [cytoplasm] + pmet_r_2343 [lipid particle] -> coenzyme A [lipid particle] + phosphatidate (1-18:1, 2-18:1) [lipid particle]
   Genes: NCAS0G00340

513. dihydroxyacetone phosphate acyltransferase (16:0), lipid particle, EC 2.3.1.15, 2.3.1.42
   dihydroxyacetone phosphate + palmitoyl-CoA -> coenzyme A + acylglycerone phosphate (16:0)  (lipid particle)
   Genes: GPT2

514. dihydroxyacetone phosphate acyltransferase (16:1), lipid particle, EC 2.3.1.15, 2.3.1.42
   dihydroxyacetone phosphate + palmitoleoyl-CoA(4-) -> coenzyme A + acylglycerone phosphate (16:1)  (lipid particle)
   Genes: GPT2

515. dihydroxyacetone phosphate acyltransferase (18:0), lipid particle, EC 2.3.1.15, 2.3.1.42
   dihydroxyacetone phosphate + stearoyl-CoA -> coenzyme A + acylglycerone phosphate (18:0)  (lipid particle)
   Genes: GPT2

516. dihydroxyacetone phosphate acyltransferase (18:1), lipid particle, EC 2.3.1.15, 2.3.1.42
   dihydroxyacetone phosphate + oleoyl-CoA -> coenzyme A + acylglycerone phosphate (18:1)  (lipid particle)
   Genes: GPT2

517. DGPP phosphatase (1-16:0, 2-16:1), vacuolar membrane, EC 3.1.3.4, 3.1.3.81
   H2O + 1,2-diacylglycerol 3-diphosphate (1-16:0, 2-16:1) -> phosphatidate (1-16:0, 2-16:1) + phosphate + H+  (vacuolar membrane)
   Genes: DPP1

518. PA phosphatase (1-16:0, 2-16:1), vacuolar membrane, EC 3.1.3.4, 3.1.3.81
   phosphatidate (1-16:0, 2-16:1) + H2O -> phosphate + diglyceride (1-16:0, 2-16:1)  (vacuolar membrane)
   Genes: DPP1

519. DGPP phosphatase (1-16:1, 2-16:1), vacuolar membrane, EC 3.1.3.4, 3.1.3.81
   H2O + 1,2-diacylglycerol 3-diphosphate (1-16:1, 2-16:1) -> phosphate + phosphatidate (1-16:1, 2-16:1) + H+  (vacuolar membrane)
   Genes: DPP1

520. PA phosphatase (1-16:1, 2-16:1), vacuolar membrane, EC 3.1.3.4, 3.1.3.81
   H2O + phosphatidate (1-16:1, 2-16:1) -> phosphate + diglyceride (1-16:1, 2-16:1)  (vacuolar membrane)
   Genes: DPP1

521. DGPP phosphatase (1-18:0, 2-16:1), vacuolar membrane, EC 3.1.3.4, 3.1.3.81
   H2O + 1,2-diacylglycerol 3-diphosphate (1-18:0, 2-16:1) -> phosphate + phosphatidate (1-18:0, 2-16:1) + H+  (vacuolar membrane)
   Genes: DPP1

522. PA phosphatase (1-18:0, 2-16:1), vacuolar membrane, EC 3.1.3.4, 3.1.3.81
   H2O + phosphatidate (1-18:0, 2-16:1) -> phosphate + diglyceride (1-18:0, 2-16:1)  (vacuolar membrane)
   Genes: DPP1

523. DGPP phosphatase (1-18:1, 2-16:1), vacuolar membrane, EC 3.1.3.4, 3.1.3.81
   H2O + 1,2-diacylglycerol 3-diphosphate (1-18:1, 2-16:1) -> phosphate + phosphatidate (1-18:1, 2-16:1) + H+  (vacuolar membrane)
   Genes: DPP1

524. PA phosphatase (1-18:1, 2-16:1), vacuolar membrane, EC 3.1.3.4, 3.1.3.81
   H2O + phosphatidate (1-18:1, 2-16:1) -> phosphate + diglyceride (1-18:1, 2-16:1)  (vacuolar membrane)
   Genes: DPP1

525. DGPP phosphatase (1-16:0, 2-18:1), vacuolar membrane, EC 3.1.3.4, 3.1.3.81
   H2O + 1,2-diacylglycerol 3-diphosphate (1-16:0, 2-18:1) -> phosphate + phosphatidate (1-16:0, 2-18:1) + H+  (vacuolar membrane)
   Genes: DPP1

526. PA phosphatase (1-16:0, 2-18:1), vacuolar membrane, EC 3.1.3.4, 3.1.3.81
   H2O + phosphatidate (1-16:0, 2-18:1) -> phosphate + diglyceride (1-16:0, 2-18:1)  (vacuolar membrane)
   Genes: DPP1

527. DGPP phosphatase (1-16:1, 2-18:1), vacuolar membrane, EC 3.1.3.4, 3.1.3.81
   H2O + 1,2-diacylglycerol 3-diphosphate (1-16:1, 2-18:1) -> phosphate + phosphatidate (1-16:1, 2-18:1) + H+  (vacuolar membrane)
   Genes: DPP1

528. PA phosphatase (1-16:1, 2-18:1), vacuolar membrane, EC 3.1.3.4, 3.1.3.81
   H2O + phosphatidate (1-16:1, 2-18:1) -> phosphate + diglyceride (1-16:1, 2-18:1)  (vacuolar membrane)
   Genes: DPP1

529. DGPP phosphatase (1-18:0, 2-18:1), vacuolar membrane, EC 3.1.3.4, 3.1.3.81
   H2O + 1,2-diacylglycerol 3-diphosphate (1-18:0, 2-18:1) -> phosphate + phosphatidate (1-18:0, 2-18:1) + H+  (vacuolar membrane)
   Genes: DPP1

530. PA phosphatase (1-18:0, 2-18:1), vacuolar membrane, EC 3.1.3.4, 3.1.3.81
   H2O + phosphatidate (1-18:0, 2-18:1) -> phosphate + diglyceride (1-18:0, 2-18:1)  (vacuolar membrane)
   Genes: DPP1

531. DGPP phosphatase (1-18:1, 2-18:1), vacuolar membrane, EC 3.1.3.4, 3.1.3.81
   H2O + 1,2-diacylglycerol 3-diphosphate (1-18:1, 2-18:1) -> phosphate + phosphatidate (1-18:1, 2-18:1) + H+  (vacuolar membrane)
   Genes: DPP1

532. PA phosphatase (1-18:1, 2-18:1), vacuolar membrane, EC 3.1.3.4, 3.1.3.81
   H2O + phosphatidate (1-18:1, 2-18:1) -> phosphate + diglyceride (1-18:1, 2-18:1)  (vacuolar membrane)
   Genes: DPP1

533. lysoPA phosphatase (16:0), vacuolar membrane, EC 3.1.3.4, 3.1.3.81
   H2O + 1-acyl-sn-glycerol 3-phosphate (16:0) -> phosphate + 1-monoglyceride (16:0)  (vacuolar membrane)
   Genes: DPP1

534. lysoPA phosphatase (16:1), vacuolar membrane, EC 3.1.3.4, 3.1.3.81
   H2O + 1-acyl-sn-glycerol 3-phosphate (16:1) -> phosphate + 1-monoglyceride (16:1)  (vacuolar membrane)
   Genes: DPP1

535. lysoPA phosphatase (18:0), vacuolar membrane, EC 3.1.3.4, 3.1.3.81
   H2O + 1-acyl-sn-glycerol 3-phosphate (18:0) -> phosphate + 1-monoglyceride (18:0)  (vacuolar membrane)
   Genes: DPP1

536. lysoPA phosphatase (18:1), vacuolar membrane, EC 3.1.3.4, 3.1.3.81
   H2O + 1-acyl-sn-glycerol 3-phosphate (18:1) -> phosphate + 1-monoglyceride (18:1)  (vacuolar membrane)
   Genes: DPP1

537. TAG lipase (1-16:0, 2-16:1, 3-16:0), lipid particle, EC 3.1.1.-, 3.1.1.3
   triglyceride (1-16:0, 2-16:1, 3-16:0) + H2O -> H+ + palmitate + diglyceride (1-16:0, 2-16:1)  (lipid particle)
   Genes: LDH1 or NCAS0G00340 or TGL3 or TGL5 or ATG15

538. TAG lipase (1-16:0, 2-16:1, 3-16:1), lipid particle, EC 3.1.1.-, 3.1.1.3
   triglyceride (1-16:0, 2-16:1, 3-16:1) + H2O -> H+ + palmitoleate + diglyceride (1-16:0, 2-16:1)  (lipid particle)
   Genes: LDH1 or NCAS0G00340 or TGL3 or TGL5

539. TAG lipase (1-16:0, 2-16:1, 3-18:0), lipid particle, EC 3.1.1.-, 3.1.1.3
   triglyceride (1-16:0, 2-16:1, 3-18:0) + H2O -> H+ + stearate + diglyceride (1-16:0, 2-16:1)  (lipid particle)
   Genes: LDH1 or NCAS0G00340 or TGL3 or TGL5

540. TAG lipase (1-16:0, 2-16:1, 3-18:1), lipid particle, EC 3.1.1.-, 3.1.1.3
   triglyceride (1-16:0, 2-16:1, 3-18:1) + H2O -> H+ + oleate + diglyceride (1-16:0, 2-16:1)  (lipid particle)
   Genes: LDH1 or NCAS0G00340 or TGL3 or TGL5

541. TAG lipase (1-16:1, 2-16:1, 3-16:0), lipid particle, EC 3.1.1.-, 3.1.1.3
   triglyceride (1-16:1, 2-16:1, 3-16:0) + H2O -> H+ + palmitate + diglyceride (1-16:1, 2-16:1)  (lipid particle)
   Genes: LDH1 or NCAS0G00340 or TGL3 or TGL5

542. TAG lipase (1-16:1, 2-16:1, 3-16:1), lipid particle, EC 3.1.1.-, 3.1.1.3
   triglyceride (1-16:1, 2-16:1, 3-16:1) + H2O -> H+ + palmitoleate + diglyceride (1-16:1, 2-16:1)  (lipid particle)
   Genes: LDH1 or NCAS0G00340 or TGL3 or TGL5

543. TAG lipase (1-16:1, 2-16:1, 3-18:0), lipid particle, EC 3.1.1.-, 3.1.1.3
   triglyceride (1-16:1, 2-16:1, 3-18:0) + H2O -> H+ + stearate + diglyceride (1-16:1, 2-16:1)  (lipid particle)
   Genes: LDH1 or NCAS0G00340 or TGL3 or TGL5

544. TAG lipase (1-16:1, 2-16:1, 3-18:1), lipid particle, EC 3.1.1.-, 3.1.1.3
   triglyceride (1-16:1, 2-16:1, 3-18:1) + H2O -> H+ + oleate + diglyceride (1-16:1, 2-16:1)  (lipid particle)
   Genes: LDH1 or NCAS0G00340 or TGL3 or TGL5

545. TAG lipase (1-18:0, 2-16:1, 3-16:0), lipid particle, EC 3.1.1.-, 3.1.1.3
   triglyceride (1-18:0, 2-16:1, 3-16:0) + H2O -> H+ + palmitate + diglyceride (1-18:0, 2-16:1)  (lipid particle)
   Genes: LDH1 or NCAS0G00340 or TGL3 or TGL5

546. TAG lipase (1-18:0, 2-16:1, 3-16:1), lipid particle, EC 3.1.1.-, 3.1.1.3
   triglyceride (1-18:0, 2-16:1, 3-16:1) + H2O -> H+ + palmitoleate + diglyceride (1-18:0, 2-16:1)  (lipid particle)
   Genes: LDH1 or NCAS0G00340 or TGL3 or TGL5

547. TAG lipase (1-18:0, 2-16:1, 3-18:0), lipid particle, EC 3.1.1.-, 3.1.1.3
   triglyceride (1-18:0, 2-16:1, 3-18:0) + H2O -> H+ + stearate + diglyceride (1-18:0, 2-16:1)  (lipid particle)
   Genes: LDH1 or NCAS0G00340 or TGL3 or TGL5

548. TAG lipase (1-18:0, 2-16:1, 3-18:1), lipid particle, EC 3.1.1.-, 3.1.1.3
   triglyceride (1-18:0, 2-16:1, 3-18:1) + H2O -> H+ + oleate + diglyceride (1-18:0, 2-16:1)  (lipid particle)
   Genes: LDH1 or NCAS0G00340 or TGL3 or TGL5

549. TAG lipase (1-18:1, 2-16:1, 3-16:0), lipid particle, EC 3.1.1.-, 3.1.1.3
   triglyceride (1-18:1, 2-16:1, 3-16:0) + H2O -> H+ + palmitate + diglyceride (1-18:1, 2-16:1)  (lipid particle)
   Genes: LDH1 or NCAS0G00340 or TGL3 or TGL5

550. TAG lipase (1-18:1, 2-16:1, 3-16:1), lipid particle, EC 3.1.1.-, 3.1.1.3
   triglyceride (1-18:1, 2-16:1, 3-16:1) + H2O -> H+ + palmitoleate + diglyceride (1-18:1, 2-16:1)  (lipid particle)
   Genes: LDH1 or NCAS0G00340 or TGL3 or TGL5

551. TAG lipase (1-18:1, 2-16:1, 3-18:0), lipid particle, EC 3.1.1.-, 3.1.1.3
   triglyceride (1-18:1, 2-16:1, 3-18:0) + H2O -> H+ + stearate + diglyceride (1-18:1, 2-16:1)  (lipid particle)
   Genes: LDH1 or NCAS0G00340 or TGL3 or TGL5

552. TAG lipase (1-18:1, 2-16:1, 3-18:1), lipid particle, EC 3.1.1.-, 3.1.1.3
   triglyceride (1-18:1, 2-16:1, 3-18:1) + H2O -> H+ + oleate + diglyceride (1-18:1, 2-16:1)  (lipid particle)
   Genes: LDH1 or NCAS0G00340 or TGL3 or TGL5

553. TAG lipase (1-16:0, 2-18:1, 3-16:0), lipid particle, EC 3.1.1.-, 3.1.1.3
   triglyceride (1-16:0, 2-18:1, 3-16:0) + H2O -> H+ + palmitate + diglyceride (1-16:0, 2-18:1)  (lipid particle)
   Genes: LDH1 or NCAS0G00340 or TGL3 or TGL5

554. TAG lipase (1-16:0, 2-18:1, 3-16:1), lipid particle, EC 3.1.1.-, 3.1.1.3
   triglyceride (1-16:0, 2-18:1, 3-16:1) + H2O -> H+ + palmitoleate + diglyceride (1-16:0, 2-18:1)  (lipid particle)
   Genes: LDH1 or NCAS0G00340 or TGL3 or TGL5

555. TAG lipase (1-16:0, 2-18:1, 3-18:0), lipid particle, EC 3.1.1.-, 3.1.1.3
   triglyceride (1-16:0, 2-18:1, 3-18:0) + H2O -> H+ + stearate + diglyceride (1-16:0, 2-18:1)  (lipid particle)
   Genes: LDH1 or NCAS0G00340 or TGL3 or TGL5

556. TAG lipase (1-16:0, 2-18:1, 3-18:1), lipid particle, EC 3.1.1.-, 3.1.1.3
   triglyceride (1-16:0, 2-18:1, 3-18:1) + H2O -> H+ + oleate + diglyceride (1-16:0, 2-18:1)  (lipid particle)
   Genes: LDH1 or NCAS0G00340 or TGL3 or TGL5

557. TAG lipase (1-16:1, 2-18:1, 3-16:0), lipid particle, EC 3.1.1.-, 3.1.1.3
   triglyceride (1-16:1, 2-18:1, 3-16:0) + H2O -> H+ + palmitate + diglyceride (1-16:1, 2-18:1)  (lipid particle)
   Genes: LDH1 or NCAS0G00340 or TGL3 or TGL5

558. TAG lipase (1-16:1, 2-18:1, 3-16:1), lipid particle, EC 3.1.1.-, 3.1.1.3
   triglyceride (1-16:1, 2-18:1, 3-16:1) + H2O -> H+ + palmitoleate + diglyceride (1-16:1, 2-18:1)  (lipid particle)
   Genes: LDH1 or NCAS0G00340 or TGL3 or TGL5

559. TAG lipase (1-16:1, 2-18:1, 3-18:0), lipid particle, EC 3.1.1.-, 3.1.1.3
   triglyceride (1-16:1, 2-18:1, 3-18:0) + H2O -> H+ + stearate + diglyceride (1-16:1, 2-18:1)  (lipid particle)
   Genes: LDH1 or NCAS0G00340 or TGL3 or TGL5

560. TAG lipase (1-16:1, 2-18:1, 3-18:1), lipid particle, EC 3.1.1.-, 3.1.1.3
   triglyceride (1-16:1, 2-18:1, 3-18:1) + H2O -> H+ + oleate + diglyceride (1-16:1, 2-18:1)  (lipid particle)
   Genes: LDH1 or NCAS0G00340 or TGL3 or TGL5

561. TAG lipase (1-18:0, 2-18:1, 3-16:0), lipid particle, EC 3.1.1.-, 3.1.1.3
   triglyceride (1-18:0, 2-18:1, 3-16:0) + H2O -> H+ + palmitate + diglyceride (1-18:0, 2-18:1)  (lipid particle)
   Genes: LDH1 or NCAS0G00340 or TGL3 or TGL5

562. TAG lipase (1-18:0, 2-18:1, 3-16:1), lipid particle, EC 3.1.1.-, 3.1.1.3
   triglyceride (1-18:0, 2-18:1, 3-16:1) + H2O -> H+ + palmitoleate + diglyceride (1-18:0, 2-18:1)  (lipid particle)
   Genes: LDH1 or NCAS0G00340 or TGL3 or TGL5

563. TAG lipase (1-18:0, 2-18:1, 3-18:0), lipid particle, EC 3.1.1.-, 3.1.1.3
   triglyceride (1-18:0, 2-18:1, 3-18:0) + H2O -> H+ + stearate + diglyceride (1-18:0, 2-18:1)  (lipid particle)
   Genes: LDH1 or NCAS0G00340 or TGL3 or TGL5

564. TAG lipase (1-18:0, 2-18:1, 3-18:1), lipid particle, EC 3.1.1.-, 3.1.1.3
   triglyceride (1-18:0, 2-18:1, 3-18:1) + H2O -> H+ + oleate + diglyceride (1-18:0, 2-18:1)  (lipid particle)
   Genes: LDH1 or NCAS0G00340 or TGL3 or TGL5

565. TAG lipase (1-18:1, 2-18:1, 3-16:0), lipid particle, EC 3.1.1.-, 3.1.1.3
   triglyceride (1-18:1, 2-18:1, 3-16:0) + H2O -> H+ + palmitate + diglyceride (1-18:1, 2-18:1)  (lipid particle)
   Genes: LDH1 or NCAS0G00340 or TGL3 or TGL5

566. TAG lipase (1-18:1, 2-18:1, 3-16:1), lipid particle, EC 3.1.1.-, 3.1.1.3
   triglyceride (1-18:1, 2-18:1, 3-16:1) + H2O -> H+ + palmitoleate + diglyceride (1-18:1, 2-18:1)  (lipid particle)
   Genes: LDH1 or NCAS0G00340 or TGL3 or TGL5

567. TAG lipase (1-18:1, 2-18:1, 3-18:0), lipid particle, EC 3.1.1.-, 3.1.1.3
   triglyceride (1-18:1, 2-18:1, 3-18:0) + H2O -> H+ + stearate + diglyceride (1-18:1, 2-18:1)  (lipid particle)
   Genes: LDH1 or NCAS0G00340 or TGL3 or TGL5

568. TAG lipase (1-18:1, 2-18:1, 3-18:1), lipid particle, EC 3.1.1.-, 3.1.1.3
   triglyceride (1-18:1, 2-18:1, 3-18:1) + H2O -> H+ + oleate + diglyceride (1-18:1, 2-18:1)  (lipid particle)
   Genes: LDH1 or NCAS0G00340 or TGL3 or TGL5

569. PC phospholipase A2 (1-16:0, 2-16:1), lipid particle, EC 3.1.1.3
   H2O + phosphatidylcholine (1-16:0, 2-16:1) -> H+ + palmitoleate + 1-acylglycerophosphocholine (16:0)  (lipid particle)
   Genes: NCAS0G00340

570. PC phospholipase A2 (1-16:1, 2-16:1), lipid particle, EC 3.1.1.3
   H2O + phosphatidylcholine (1-16:1, 2-16:1) -> H+ + palmitoleate + 1-acylglycerophosphocholine (16:1)  (lipid particle)
   Genes: NCAS0G00340

571. PC phospholipase A2 (1-18:0, 2-16:1), lipid particle, EC 3.1.1.3
   H2O + phosphatidylcholine (1-18:0, 2-16:1) -> H+ + palmitoleate + 1-acylglycerophosphocholine (18:0)  (lipid particle)
   Genes: NCAS0G00340

572. PC phospholipase A2 (1-18:1, 2-16:1), lipid particle, EC 3.1.1.3
   H2O + phosphatidylcholine (1-18:1, 2-16:1) -> H+ + palmitoleate + 1-acylglycerophosphocholine (18:1)  (lipid particle)
   Genes: NCAS0G00340

573. PC phospholipase A2 (1-16:0, 2-18:1), lipid particle, EC 3.1.1.3
   H2O + phosphatidylcholine (1-16:0, 2-18:1) -> H+ + oleate + 1-acylglycerophosphocholine (16:0)  (lipid particle)
   Genes: NCAS0G00340

574. PC phospholipase A2 (1-16:1, 2-18:1), lipid particle, EC 3.1.1.3
   H2O + phosphatidylcholine (1-16:1, 2-18:1) -> H+ + oleate + 1-acylglycerophosphocholine (16:1)  (lipid particle)
   Genes: NCAS0G00340

575. PC phospholipase A2 (1-18:0, 2-18:1), lipid particle, EC 3.1.1.3
   H2O + phosphatidylcholine (1-18:0, 2-18:1) -> H+ + oleate + 1-acylglycerophosphocholine (18:0)  (lipid particle)
   Genes: NCAS0G00340

576. PC phospholipase A2 (1-18:1, 2-18:1), lipid particle, EC 3.1.1.3
   H2O + phosphatidylcholine (1-18:1, 2-18:1) -> H+ + oleate + 1-acylglycerophosphocholine (18:1)  (lipid particle)
   Genes: NCAS0G00340

577. PE phospholipase A2 (1-16:0, 2-16:1), lipid particle, EC 3.1.1.3
   H2O + phosphatidylethanolamine (1-16:0, 2-16:1) -> H+ + palmitoleate + 1-acylglycerophosphoethanolamine (16:0)  (lipid particle)
   Genes: NCAS0G00340

578. PE phospholipase A2 (1-16:1, 2-16:1), lipid particle, EC 3.1.1.3
   H2O + phosphatidylethanolamine (1-16:1, 2-16:1) -> H+ + palmitoleate + 1-acylglycerophosphoethanolamine (16:1)  (lipid particle)
   Genes: NCAS0G00340

579. PE phospholipase A2 (1-18:0, 2-16:1), lipid particle, EC 3.1.1.3
   H2O + phosphatidylethanolamine (1-18:0, 2-16:1) -> H+ + palmitoleate + 1-acylglycerophosphoethanolamine (18:0)  (lipid particle)
   Genes: NCAS0G00340

580. PE phospholipase A2 (1-18:1, 2-16:1), lipid particle, EC 3.1.1.3
   H2O + phosphatidylethanolamine (1-18:1, 2-16:1) -> H+ + palmitoleate + 1-acylglycerophosphoethanolamine (18:1)  (lipid particle)
   Genes: NCAS0G00340

581. PE phospholipase A2 (1-16:0, 2-18:1), lipid particle, EC 3.1.1.3
   H2O + phosphatidylethanolamine (1-16:0, 2-18:1) -> H+ + oleate + 1-acylglycerophosphoethanolamine (16:0)  (lipid particle)
   Genes: NCAS0G00340

582. PE phospholipase A2 (1-16:1, 2-18:1), lipid particle, EC 3.1.1.3
   H2O + phosphatidylethanolamine (1-16:1, 2-18:1) -> H+ + oleate + 1-acylglycerophosphoethanolamine (16:1)  (lipid particle)
   Genes: NCAS0G00340

583. PE phospholipase A2 (1-18:0, 2-18:1), lipid particle, EC 3.1.1.3
   H2O + phosphatidylethanolamine (1-18:0, 2-18:1) -> H+ + oleate + 1-acylglycerophosphoethanolamine (18:0)  (lipid particle)
   Genes: NCAS0G00340

584. PE phospholipase A2 (1-18:1, 2-18:1), lipid particle, EC 3.1.1.3
   H2O + phosphatidylethanolamine (1-18:1, 2-18:1) -> H+ + oleate + 1-acylglycerophosphoethanolamine (18:1)  (lipid particle)
   Genes: NCAS0G00340

585. 2-deoxy-D-arabino-heptulosonate 7-phosphate synthetase (arm)
   D-erythrose 4-phosphate + H2O + phosphoenolpyruvate -> pmet_r_0020  (mitochondrion)
   Genes: ARO3 or ARO4

586. 2-deoxy-D-arabino-heptulosonate 7-phosphate synthetase (No1)
   pmet_r_0020 [mitochondrion] + 2.3742e-05 prot_G0V816 [cytoplasm] -> 7-phospho-2-dehydro-3-deoxy-D-arabino-heptonic acid [mitochondrion] + phosphate [mitochondrion]
   Genes: ARO3

587. 2-deoxy-D-arabino-heptulosonate 7-phosphate synthetase (No2)
   pmet_r_0020 [mitochondrion] + 2.3742e-05 prot_G0VIU8 [cytoplasm] -> 7-phospho-2-dehydro-3-deoxy-D-arabino-heptonic acid [mitochondrion] + phosphate [mitochondrion]
   Genes: ARO4

588. 2-hexaprenyl-6-methoxyphenol monooxygenase (No1)
   2-hexaprenyl-6-methoxyphenol [mitochondrion] + oxygen [mitochondrion] + 5.6689e-06 prot_G0VA16 [cytoplasm] + 5.6689e-06 prot_G0VB72 [cytoplasm] + 5.6689e-06 prot_G0VBQ4 [cytoplasm] + 5.6689e-06 prot_G0VEC1 [cytoplasm] + 5.6689e-06 prot_G0VF63 [cytoplasm] + 5.6689e-06 prot_G0VFU0 [cytoplasm] + 5.6689e-06 prot_G0VJ42 [cytoplasm] -> 2-hexaprenyl-6-methoxy-1,4-benzoquinone [mitochondrion] + H2O [mitochondrion]
   Genes: COQ4 and COQ8 and COQ6 and COQ9 and COQ5 and COQ3 and CAT5

589. 2-hexaprenyl-6-methoxy-1,4-benzoquinone methyltransferase (No1)
   2-hexaprenyl-6-methoxy-1,4-benzoquinone [mitochondrion] + S-adenosyl-L-methionine [mitochondrion] + 3.9683e-05 prot_G0VA16 [cytoplasm] + 3.9683e-05 prot_G0VB72 [cytoplasm] + 3.9683e-05 prot_G0VBQ4 [cytoplasm] + 3.9683e-05 prot_G0VEC1 [cytoplasm] + 3.9683e-05 prot_G0VF63 [cytoplasm] + 3.9683e-05 prot_G0VFU0 [cytoplasm] + 3.9683e-05 prot_G0VJ42 [cytoplasm] -> 2-hexaprenyl-6-methoxy-3-methyl-1,4-benzoquinone [mitochondrion] + H+ [mitochondrion] + S-adenosyl-L-homocysteine [mitochondrion]
   Genes: COQ4 and COQ8 and COQ6 and COQ9 and COQ5 and COQ3 and CAT5

590. quinone oxidoreductase (No1)
   2-hexaprenyl-6-methoxy-3-methyl-1,4-benzoquinone [mitochondrion] + H+ [mitochondrion] + NADH [mitochondrion] + oxygen [mitochondrion] + 0.00020425 prot_G0VA16 [cytoplasm] + 0.00020425 prot_G0VB72 [cytoplasm] + 0.00020425 prot_G0VBQ4 [cytoplasm] + 0.00020425 prot_G0VEC1 [cytoplasm] + 0.00020425 prot_G0VF63 [cytoplasm] + 0.00020425 prot_G0VFU0 [cytoplasm] + 0.00020425 prot_G0VJ42 [cytoplasm] -> 2-hexaprenyl-5-hydroxy-6-methoxy-3-methyl-1,4-benzoquinone [mitochondrion] + H2O [mitochondrion] + NAD [mitochondrion]
   Genes: COQ4 and COQ8 and COQ6 and COQ9 and COQ5 and COQ3 and CAT5

591. hexaprenyldihydroxybenzoate methyltransferase (No1)
   2-hexaprenyl-5-hydroxy-6-methoxy-3-methyl-1,4-benzoquinone [mitochondrion] + H+ [mitochondrion] + S-adenosyl-L-methionine [mitochondrion] + 3.9683e-05 prot_G0VA16 [cytoplasm] + 3.9683e-05 prot_G0VB72 [cytoplasm] + 3.9683e-05 prot_G0VBQ4 [cytoplasm] + 3.9683e-05 prot_G0VEC1 [cytoplasm] + 3.9683e-05 prot_G0VF63 [cytoplasm] + 3.9683e-05 prot_G0VFU0 [cytoplasm] + 3.9683e-05 prot_G0VJ42 [cytoplasm] -> S-adenosyl-L-homocysteine [mitochondrion] + ubiquinol-6 [mitochondrion]
   Genes: COQ4 and COQ8 and COQ6 and COQ9 and COQ5 and COQ3 and CAT5

592. 2-oxo-4-methyl-3-carboxypentanoate decarboxylation (No1)
   (2S)-2-isopropyl-3-oxosuccinate [mitochondrion] + H+ [mitochondrion] + 2.2474e-07 prot_G0VL14 [cytoplasm] -> 4-methyl-2-oxopentanoate [mitochondrion] + carbon dioxide [mitochondrion]
   Genes: BAT1

593. adenylate kinase (arm)
   AMP + ATP -> pmet_r_0148  (cytoplasm)
   Genes: FAP7 or ADK1

594. adenylate kinase (No1)
   pmet_r_0148 + 5.5556e-06 prot_G0V922 -> 2 ADP  (cytoplasm)
   Genes: FAP7

595. adenylate kinase (No2)
   pmet_r_0148 + 5.5556e-06 prot_G0VBN2 -> 2 ADP  (cytoplasm)
   Genes: ADK1

596. aldehyde dehydrogenase (2-phenylethanol, NAD) (No1)
   H+ + NADH + phenylacetaldehyde + 8.0515e-06 prot_G0V924 -> 2-phenylethanol + NAD  (cytoplasm)
   Genes: SFA1

597. catalase (No1)
   2 hydrogen peroxide [peroxisome] + 2.2222e-09 prot_G0VBK4 [cytoplasm] -> 2 H2O [peroxisome] + oxygen [peroxisome]
   Genes: CTA1

598. ferrochelatase (No1)
   iron(2+) [mitochondrion] + protoporphyrin [mitochondrion] + 0.00092593 prot_G0VG72 [cytoplasm] -> ferroheme b [mitochondrion] + 2 H+ [mitochondrion]
   Genes: NCAS0E04220

599. Heme O synthase (No1)
   farnesyl diphosphate [mitochondrion] + ferroheme b [mitochondrion] + H2O [mitochondrion] + 8.4175e-05 prot_G0VC94 [cytoplasm] -> diphosphate [mitochondrion] + heme o [mitochondrion]
   Genes: COX10

600. formaldehyde dehydrogenase (No1)
   formaldehyde + glutathione + NAD + 3.1458e-06 prot_G0V924 -> H+ + NADH + S-formylglutathione  (cytoplasm)
   Genes: SFA1

601. glycogen phosphorylase (No1)
   glycogen + phosphate + 5.5006e-06 prot_G0VH77 -> D-glucose 1-phosphate  (cytoplasm)
   Genes: GPH1

602. hexokinase (D-fructose:ATP) (No1)
   ATP + D-fructose + 4.9781e-06 prot_G0VF23 -> ADP + D-fructose 6-phosphate + H+  (cytoplasm)

603. hexokinase (D-mannose:ATP) (No1)
   ATP + D-mannose + 4.9781e-06 prot_G0VF23 -> ADP + D-mannose 6-phosphate + H+  (cytoplasm)

604. L-hydroxyproline reductase (NADP) (No1)
   1-pyrroline-3-hydroxy-5-carboxylic acid + 2 H+ + NADPH + 4.0026e-07 prot_G0V9A6 -> L-proline + NADP(+)  (cytoplasm)
   Genes: PRO3

605. L-threonine deaminase (No1)
   L-threonine [mitochondrion] + 9.6787e-07 prot_G0V931 [cytoplasm] -> 2-oxobutanoate [mitochondrion] + ammonium [mitochondrion]
   Genes: ILV1

606. lanosterol synthase (No1)
   (S)-2,3-epoxysqualene + 7.6947e-07 prot_G0VIZ6 -> lanosterol  (cytoplasm)
   Genes: ERG7

607. cytochrome P450 lanosterol 14-alpha-demethylase (NADP) (No1)
   2 H+ + lanosterol + 3 NADPH + 3 oxygen + 8.1699e-05 prot_G0VGV9 + 8.1699e-05 prot_G0VHU9 -> 4,4-dimethyl-5alpha-cholesta-8,14,24-trien-3beta-ol + formate + 4 H2O + 3 NADP(+)  (cytoplasm)
   Genes: ERG11 and NCAS0F02460

608. C-14 sterol reductase, EC 1.3.1.70
   4,4-dimethyl-5alpha-cholesta-8,14,24-trien-3beta-ol + H+ + NADPH -> 14-demethyllanosterol + NADP(+)  (cytoplasm)
   Genes: ERG24

609. nucleoside diphosphate kinase (No1)
   ATP + dADP + 1.3323e-07 prot_G0VJE4 -> ADP + dATP  (cytoplasm)
   Genes: YNK1

610. nucleoside diphosphate kinase (No1)
   ATP + dCDP + 1.3323e-07 prot_G0VJE4 -> ADP + dCTP  (cytoplasm)
   Genes: YNK1

611. nucleoside diphosphate kinase (No1)
   ATP + dGDP + 1.3323e-07 prot_G0VJE4 -> ADP + dGTP  (cytoplasm)
   Genes: YNK1

612. nucleoside diphosphate kinase (No1)
   ATP + dTDP + 2.0886e-05 prot_G0VJE4 -> ADP + dTTP  (cytoplasm)
   Genes: YNK1

613. nucleoside diphosphate kinase (No1)
   ATP + GDP + 1.3323e-07 prot_G0VJE4 -> ADP + GTP  (cytoplasm)
   Genes: YNK1

614. nucleoside diphosphate kinase (No1)
   ATP + IDP + 1.3323e-07 prot_G0VJE4 -> ADP + ITP  (cytoplasm)
   Genes: YNK1

615. nucleoside-diphosphate kinase (ATP:UDP) (No1)
   ATP + UDP + 1.3323e-07 prot_G0VJE4 -> ADP + UTP  (cytoplasm)
   Genes: YNK1

616. porphobilinogen synthase (No1)
   2 5-aminolevulinate + 1.7253e-05 prot_G0V5L1 -> H+ + 2 H2O + porphobilinogen  (cytoplasm)
   Genes: HEM2

617. hydroxymethylbilane synthase, EC 2.5.1.61
   H2O + 4 porphobilinogen -> 4 ammonium + preuroporphyrinogen  (cytoplasm)
   Genes: HEM3

618. uroporphyrinogen-III synthase, EC 4.2.1.75
   preuroporphyrinogen -> H2O + uroporphyrinogen III  (cytoplasm)
   Genes: HEM4

619. uroporphyrinogen decarboxylase (uroporphyrinogen III) (No1)
   4 H+ + uroporphyrinogen III + 0.00087627 prot_G0V829 -> 4 carbon dioxide + coproporphyrinogen III  (cytoplasm)
   Genes: HEM12

620. coproporphyrinogen oxidase (O2 required), EC 1.3.3.3
   coproporphyrinogen III + 2 H+ + oxygen -> 2 carbon dioxide + 2 H2O + protoporphyrinogen  (cytoplasm)
   Genes: HEM13

621. proline oxidase (NAD) (No1)
   FAD [mitochondrion] + L-proline [mitochondrion] + 0.00015319 prot_G0VCU5 [cytoplasm] -> 1-pyrroline-5-carboxylate [mitochondrion] + FADH2 [mitochondrion]
   Genes: PUT1

622. purine-nucleoside phosphorylase (No1)
   nicotinamide ribose + phosphate + 4.9603e-06 prot_G0VE66 + 4.9603e-06 prot_G0V8G1 + 4.9603e-06 prot_G0VIQ5 -> alpha-D-ribose 1-phosphate(2-) + H+ + nicotinamide  (cytoplasm)
   Genes: URH1 and MEU1 and PNP1

623. pyrroline-5-carboxylate reductase (No1)
   1-pyrroline-5-carboxylate + 2 H+ + NADPH + 4.0026e-07 prot_G0V9A6 -> L-proline + NADP(+)  (cytoplasm)
   Genes: PRO3

624. S-adenosyl-L-methionine:3-hexaprenyl-4,5-dihydroxylate O-methyltransferase (No1)
   3-hexaprenyl-4,5-dihydroxybenzoic acid [mitochondrion] + S-adenosyl-L-methionine [mitochondrion] + 3.9683e-05 prot_G0VA16 [cytoplasm] + 3.9683e-05 prot_G0VB72 [cytoplasm] + 3.9683e-05 prot_G0VBQ4 [cytoplasm] + 3.9683e-05 prot_G0VEC1 [cytoplasm] + 3.9683e-05 prot_G0VF63 [cytoplasm] + 3.9683e-05 prot_G0VFU0 [cytoplasm] + 3.9683e-05 prot_G0VJ42 [cytoplasm] -> 3-hexaprenyl-4-hydroxy-5-methoxybenzoic acid [mitochondrion] + H+ [mitochondrion] + S-adenosyl-L-homocysteine [mitochondrion]
   Genes: COQ4 and COQ8 and COQ6 and COQ9 and COQ5 and COQ3 and CAT5

625. tetrahydrofolate aminomethyltransferase (No1)
   5,10-methenyl-THF [mitochondrion] + H2O [mitochondrion] + 3.0899e-07 prot_G0V763 [cytoplasm] + 3.0899e-07 prot_G0V801 [cytoplasm] + 3.0899e-07 prot_G0VEH3 [cytoplasm] + 3.0899e-07 prot_G0VKJ3 [cytoplasm] -> 5-formyltetrahydrofolic acid [mitochondrion] + H+ [mitochondrion]
   Genes: GCV3 and GCV1 and NCAS0J00500 and GCV2

626. PS decarboxylase (1-16:0, 2-16:1), mitochondrial membrane (No1)
   H+ [mitochondrial membrane] + phosphatidyl-L-serine (1-16:0, 2-16:1) [mitochondrial membrane] + 0.0052083 prot_G0VI51 [cytoplasm] -> carbon dioxide [mitochondrial membrane] + phosphatidylethanolamine (1-16:0, 2-16:1) [mitochondrial membrane]
   Genes: PSD1

627. PS decarboxylase (1-16:1, 2-16:1), mitochondrial membrane (No1)
   H+ [mitochondrial membrane] + phosphatidyl-L-serine (1-16:1, 2-16:1) [mitochondrial membrane] + 0.0052083 prot_G0VI51 [cytoplasm] -> carbon dioxide [mitochondrial membrane] + phosphatidylethanolamine (1-16:1, 2-16:1) [mitochondrial membrane]
   Genes: PSD1

628. PS decarboxylase (1-18:0, 2-16:1), mitochondrial membrane (No1)
   H+ [mitochondrial membrane] + phosphatidyl-L-serine (1-18:0, 2-16:1) [mitochondrial membrane] + 0.0052083 prot_G0VI51 [cytoplasm] -> carbon dioxide [mitochondrial membrane] + phosphatidylethanolamine (1-18:0, 2-16:1) [mitochondrial membrane]
   Genes: PSD1

629. PS decarboxylase (1-18:1, 2-16:1), mitochondrial membrane (No1)
   H+ [mitochondrial membrane] + phosphatidyl-L-serine (1-18:1, 2-16:1) [mitochondrial membrane] + 0.0052083 prot_G0VI51 [cytoplasm] -> carbon dioxide [mitochondrial membrane] + phosphatidylethanolamine (1-18:1, 2-16:1) [mitochondrial membrane]
   Genes: PSD1

630. PS decarboxylase (1-16:0, 2-18:1), mitochondrial membrane (No1)
   H+ [mitochondrial membrane] + phosphatidyl-L-serine (1-16:0, 2-18:1) [mitochondrial membrane] + 0.0052083 prot_G0VI51 [cytoplasm] -> carbon dioxide [mitochondrial membrane] + phosphatidylethanolamine (1-16:0, 2-18:1) [mitochondrial membrane]
   Genes: PSD1

631. PS decarboxylase (1-16:1, 2-18:1), mitochondrial membrane (No1)
   H+ [mitochondrial membrane] + phosphatidyl-L-serine (1-16:1, 2-18:1) [mitochondrial membrane] + 0.0052083 prot_G0VI51 [cytoplasm] -> carbon dioxide [mitochondrial membrane] + phosphatidylethanolamine (1-16:1, 2-18:1) [mitochondrial membrane]
   Genes: PSD1

632. PS decarboxylase (1-18:0, 2-18:1), mitochondrial membrane (No1)
   H+ [mitochondrial membrane] + phosphatidyl-L-serine (1-18:0, 2-18:1) [mitochondrial membrane] + 0.0052083 prot_G0VI51 [cytoplasm] -> carbon dioxide [mitochondrial membrane] + phosphatidylethanolamine (1-18:0, 2-18:1) [mitochondrial membrane]
   Genes: PSD1

633. PS decarboxylase (1-18:1, 2-18:1), mitochondrial membrane (No1)
   H+ [mitochondrial membrane] + phosphatidyl-L-serine (1-18:1, 2-18:1) [mitochondrial membrane] + 0.0052083 prot_G0VI51 [cytoplasm] -> carbon dioxide [mitochondrial membrane] + phosphatidylethanolamine (1-18:1, 2-18:1) [mitochondrial membrane]
   Genes: PSD1

634. PS decarboxylase (1-16:0, 2-16:1), Golgi membrane (No1)
   phosphatidyl-L-serine (1-16:0, 2-16:1) [Golgi membrane] + H+ [Golgi membrane] + 0.0052083 prot_G0V709 [cytoplasm] -> carbon dioxide [Golgi membrane] + phosphatidylethanolamine (1-16:0, 2-16:1) [Golgi membrane]
   Genes: PSD2

635. PS decarboxylase (1-16:1, 2-16:1), Golgi membrane (No1)
   H+ [Golgi membrane] + phosphatidyl-L-serine (1-16:1, 2-16:1) [Golgi membrane] + 0.0052083 prot_G0V709 [cytoplasm] -> carbon dioxide [Golgi membrane] + phosphatidylethanolamine (1-16:1, 2-16:1) [Golgi membrane]
   Genes: PSD2

636. PS decarboxylase (1-18:0, 2-16:1), Golgi membrane (No1)
   H+ [Golgi membrane] + phosphatidyl-L-serine (1-18:0, 2-16:1) [Golgi membrane] + 0.0052083 prot_G0V709 [cytoplasm] -> carbon dioxide [Golgi membrane] + phosphatidylethanolamine (1-18:0, 2-16:1) [Golgi membrane]
   Genes: PSD2

637. PS decarboxylase (1-18:1, 2-16:1), Golgi membrane (No1)
   H+ [Golgi membrane] + phosphatidyl-L-serine (1-18:1, 2-16:1) [Golgi membrane] + 0.0052083 prot_G0V709 [cytoplasm] -> carbon dioxide [Golgi membrane] + phosphatidylethanolamine (1-18:1, 2-16:1) [Golgi membrane]
   Genes: PSD2

638. PS decarboxylase (1-16:0, 2-18:1), Golgi membrane (No1)
   H+ [Golgi membrane] + phosphatidyl-L-serine (1-16:0, 2-18:1) [Golgi membrane] + 0.0052083 prot_G0V709 [cytoplasm] -> carbon dioxide [Golgi membrane] + phosphatidylethanolamine (1-16:0, 2-18:1) [Golgi membrane]
   Genes: PSD2

639. PS decarboxylase (1-16:1, 2-18:1), Golgi membrane (No1)
   H+ [Golgi membrane] + phosphatidyl-L-serine (1-16:1, 2-18:1) [Golgi membrane] + 0.0052083 prot_G0V709 [cytoplasm] -> carbon dioxide [Golgi membrane] + phosphatidylethanolamine (1-16:1, 2-18:1) [Golgi membrane]
   Genes: PSD2

640. PS decarboxylase (1-18:0, 2-18:1), Golgi membrane (No1)
   H+ [Golgi membrane] + phosphatidyl-L-serine (1-18:0, 2-18:1) [Golgi membrane] + 0.0052083 prot_G0V709 [cytoplasm] -> carbon dioxide [Golgi membrane] + phosphatidylethanolamine (1-18:0, 2-18:1) [Golgi membrane]
   Genes: PSD2

641. PS decarboxylase (1-18:1, 2-18:1), Golgi membrane (No1)
   H+ [Golgi membrane] + phosphatidyl-L-serine (1-18:1, 2-18:1) [Golgi membrane] + 0.0052083 prot_G0V709 [cytoplasm] -> carbon dioxide [Golgi membrane] + phosphatidylethanolamine (1-18:1, 2-18:1) [Golgi membrane]
   Genes: PSD2

642. PS decarboxylase (1-16:0, 2-16:1), vacuolar membrane (No1)
   phosphatidyl-L-serine (1-16:0, 2-16:1) [vacuolar membrane] + H+ [vacuolar membrane] + 0.0052083 prot_G0V709 [cytoplasm] -> carbon dioxide [vacuolar membrane] + phosphatidylethanolamine (1-16:0, 2-16:1) [vacuolar membrane]
   Genes: PSD2

643. PS decarboxylase (1-16:1, 2-16:1), vacuolar membrane (No1)
   H+ [vacuolar membrane] + phosphatidyl-L-serine (1-16:1, 2-16:1) [vacuolar membrane] + 0.0052083 prot_G0V709 [cytoplasm] -> carbon dioxide [vacuolar membrane] + phosphatidylethanolamine (1-16:1, 2-16:1) [vacuolar membrane]
   Genes: PSD2

644. PS decarboxylase (1-18:0, 2-16:1), vacuolar membrane (No1)
   H+ [vacuolar membrane] + phosphatidyl-L-serine (1-18:0, 2-16:1) [vacuolar membrane] + 0.0052083 prot_G0V709 [cytoplasm] -> carbon dioxide [vacuolar membrane] + phosphatidylethanolamine (1-18:0, 2-16:1) [vacuolar membrane]
   Genes: PSD2

645. PS decarboxylase (1-18:1, 2-16:1), vacuolar membrane (No1)
   H+ [vacuolar membrane] + phosphatidyl-L-serine (1-18:1, 2-16:1) [vacuolar membrane] + 0.0052083 prot_G0V709 [cytoplasm] -> carbon dioxide [vacuolar membrane] + phosphatidylethanolamine (1-18:1, 2-16:1) [vacuolar membrane]
   Genes: PSD2